trehalose biosynthesis I

Organism: Miscanthus sinensis
Source: MsinensisCyc enzyme list, placed on PMN pathways by enzyme name (computationally predicted pathway/genome database)

Reactions in order:
1. UDP-α-D-glucose + D-glucopyranose 6-phosphate => α,α-trehalose 6-phosphate + UDP + H+ (EC 2.4.1.15; TREHALOSE6PSYN-RXN)
   enzyme: trehalose-6-phosphate synthase, encoded by Misin07G296500, Misin07G019200, Misin06G115000, Misin07G520700, Misin05G247800, Misin02G437100, Misin08G323400, Misin04G178600, Misin04G175600, Misin05G266500, Misin03G156900, Misin01G430400, Misin03G162900, Misin13G120900, Misin06G115200, Misin17G204100, Misin13G100300, Misin17G200600, Misin06G262600, Misin06G239500, Misin16G202700
2. α,α-trehalose 6-phosphate + H2O => α,α-trehalose + phosphate (EC 3.1.3.12; TREHALOSEPHOSPHA-RXN)
   enzyme: trehalose-6-phosphate phosphatase, encoded by Misin18G097600, Misin07G319500, Misin07G433500, Misin07G520700, Misin08G307100, Misin02G437100, MisinT492200, Misin08G229700, Misin02G325700, Misin02G324200, Misin04G286000, Misin01G286700, Misin02G276600, Misin04G171600, Misin04G178600, Misin04G363800, Misin04G363900, Misin04G175600, Misin19G096900, Misin05G266500, Misin03G263400, Misin03G156900, Misin03G153200, Misin01G430400, Misin03G162900, Misin03G340000, Misin03G340100, Misin13G097200, Misin13G100300, Misin17G200600, Misin06G239500, Misin07G476400

Genes (42): Misin07G296500, Misin07G019200, Misin06G115000, Misin07G520700, Misin05G247800, Misin02G437100, Misin08G323400, Misin04G178600, Misin04G175600, Misin05G266500, Misin03G156900, Misin01G430400, Misin03G162900, Misin13G120900, Misin06G115200, Misin17G204100, Misin13G100300, Misin17G200600, Misin06G262600, Misin06G239500, Misin16G202700, Misin18G097600, Misin07G319500, Misin07G433500, Misin08G307100, MisinT492200, Misin08G229700, Misin02G325700, Misin02G324200, Misin04G286000, Misin01G286700, Misin02G276600, Misin04G171600, Misin04G363800, Misin04G363900, Misin19G096900, Misin03G263400, Misin03G153200, Misin03G340000, Misin03G340100, Misin13G097200, Misin07G476400

Identifier: TRESYN-PWY
Synonyms: trehalose biosynthesis
Pathway class: Trehalose Biosynthesis
Linked pathways: α,α-trehalose -> trehalose degradation II (cytosolic)
Evidence in the reference record: experimental

Summary (from the reference record of this pathway):
General Information: α,α-trehalose is a disaccharide widespread among microorganisms and invertebrates [PMID 4377836], where it plays a role in stress protection, particularly with regard to desiccation, freezing, and heat stress [PMID 2256682, 9302019]. Until recently, it was thought that plants did not produce trehalose. However, using GC-MS and NMR analysis, trehalose was shown to be produced in Arabidopsis [PMID 11520870]. In fact, an Arabidopsis mutant with a T-DNA insertion disrupting AtTPS1 is embryo lethal, indicating that trehalose synthesis plays an essential role in plants [PMID 11851922]. The biosynthesis pathway is the same for all species and comprises two steps: the formation of α,α-trehalose 6-phosphate from glucose and glucose 6-phosphate by a trehalose-6-phosphate synthase (TPS) and the conversion of this compound into trehalose by a trehalose-phosphatase (TPP). In Arabidopsis, a large number of genes were shown to be structurally related to both TPSs and TPPs [PMID 11701378], however, only a handful have been shown so far to possess those activities [PMID 11520870].
